Lysine biosynthesis in Limihaloglobus sulfuriphilus SM-Chi-D1

Genome GCF_001999965.1 (Planctomycetota); 9 of 12 orthologous groups present.

- MetL1, Aspartate kinase (COG0527; EC 2.7.2.4): SMSP2_RS08235 (WP_146683490.1, 411 aa)
- Asd, Aspartate-semialdehyde dehydrogenase (COG0136; EC 1.2.1.11): SMSP2_RS12795 (WP_146684431.1, 333 aa)
- DapA, 4-hydroxy-tetrahydrodipicolinate synthase (COG0329; EC 4.3.3.7): SMSP2_RS00935 (WP_146682158.1, 310 aa), SMSP2_RS04120 (WP_146682743.1, 309 aa), SMSP2_RS04175 (WP_146682753.1, 308 aa), SMSP2_RS06615 (WP_146683202.1, 336 aa), SMSP2_RS07450 (WP_146683356.1, 311 aa), SMSP2_RS07490 (WP_222566299.1, 307 aa), SMSP2_RS09045 (WP_146683636.1, 290 aa), SMSP2_RS10175 (WP_146683847.1, 339 aa)
- DapB, 4-hydroxy-tetrahydrodipicolinate reductase (COG0289; EC 1.17.1.8): SMSP2_RS03600 (WP_146682651.1, 264 aa)
- DapF, Diaminopimelate epimerase (COG0253; EC 5.1.1.7): SMSP2_RS07225 (WP_146683312.1, 290 aa)
- LysA, Diaminopimelate decarboxylase (COG0019; EC 4.1.1.20): SMSP2_RS01025 (WP_146682175.1, 378 aa), SMSP2_RS03930 (WP_146682709.1, 426 aa)
- ARO8, 2-aminoadipate aminotransferase (COG1167; EC 2.6.1.39): SMSP2_RS09100 (WP_146683647.1, 375 aa)
- LysX, LysW-2-aminoadipate ligase (COG0189; EC 6.3.2.43): SMSP2_RS00135 (WP_146682011.1, 348 aa), SMSP2_RS01940 (WP_146682348.1, 652 aa)
- Saccharopine reductase, EC 1.5.1.10 (COG1748): SMSP2_RS01030 (WP_146682176.1, 395 aa)
Not found in this genome: DapD (COG2171), AbgB (COG1473), Lys2b (COG3320)
